Organism: Modestobacter caceresii. Proteins placed by automatic annotation (unreviewed entries).

Sub-pathway: ppGpp from GTP
Step 1 of 2: GTP diphosphokinase (EC 2.7.6.5). Genes: IN07_05620 (A0A098YBA7)
  GTP + ATP = guanosine 3'-diphosphate 5'-triphosphate + AMP [RHEA:22088]

Pathway: ppGpp biosynthesis (purine metabolism) in Modestobacter caceresii.
